Pathway: Arginine biosynthesis - Thermococcus litoralis
KEGG pathway tlt00220
Organism: Thermococcus litoralis (Prokaryotes > Archaea > Methanobacteriota > Thermococcus)
Derived from the reference map by orthology, which does not show that the pathway is active here.
Class: Metabolism > Amino acid metabolism

## Reactions
* N-Acetyl-L-citrulline => L-Citrulline. N-Acetyl-L-citrulline + H2O <=> Acetate + L-Citrulline (R09107, EC 3.5.1.16). Catalysed by acetylornithine deacetylase: OCC_04043.
* Ammonia => L-Glutamine. ATP + L-Glutamate + Ammonia <=> ADP + Orthophosphate + L-Glutamine (R00253, EC 6.3.1.2). Catalysed by glutamine synthetase: OCC_12941.
* Carbamoyl phosphate => L-Citrulline. Carbamoyl phosphate + L-Ornithine <=> Orthophosphate + L-Citrulline (R01398, EC 2.1.3.3). Catalysed by ornithine carbamoyltransferase: OCC_12024.
* N-Acetylornithine => L-Ornithine. N-Acetylornithine + H2O <=> Acetate + L-Ornithine (R00669, EC 3.5.1.16). Catalysed by acetylornithine deacetylase: OCC_04043.
* L-Glutamate <=> Ammonia. L-Glutamate + NAD+ + H2O <=> 2-Oxoglutarate + Ammonia + NADH + H+ (R00243, EC 1.4.1.3). Catalysed by glutamate dehydrogenase (NAD(P)+): OCC_00135.
* Ammonia <=> Carbamoyl phosphate. ATP + Ammonia + HCO3- <=> ADP + Carbamoyl phosphate + H2O (R00150, EC 2.7.2.2). Catalysed by carbamate kinase: OCC_00232.
* L-Glutamate <=> Ammonia. L-Glutamate + NADP+ + H2O <=> 2-Oxoglutarate + Ammonia + NADPH + H+ (R00248, EC 1.4.1.3). Catalysed by glutamate dehydrogenase (NAD(P)+): OCC_00135.
* L-Glutamine => Ammonia. L-Glutamine + H2O <=> L-Glutamate + Ammonia (R00256, EC 3.5.1.2). Catalysed by phosphoribosylformylglycinamidine synthase subunit PurQ / glutaminase: OCC_13795, OCC_13800.
* 2-Oxoglutarate => L-Glutamate. L-Aspartate + 2-Oxoglutarate <=> Oxaloacetate + L-Glutamate (R00355, EC 2.6.1.1). Catalysed by aspartate aminotransferase: OCC_05516, OCC_08839.

## Compounds on the reference map, across all species
CO2; Ammonia; L-Glutamate; 2-Oxoglutarate; L-Aspartate; L-Arginine; L-Glutamine; L-Ornithine; Urea; Fumarate; Carbamoyl phosphate; L-Citrulline; N-Acetylornithine; N-Acetyl-L-glutamate; Urea-1-carboxylate; N-Acetyl-L-glutamate 5-semialdehyde; N-(L-Arginino)succinate; N-Acetyl-L-glutamate 5-phosphate; N-Acetyl-L-citrulline; LysW-L-glutamate; LysW-L-glutamyl 5-phosphate; LysW-L-glutamate 5-semialdehyde; LysW-L-ornithine

## Related pathways
* Citrate cycle (TCA cycle); Pyrimidine metabolism; Alanine, aspartate and glutamate metabolism; Arginine and proline metabolism; D-Amino acid metabolism; Nitrogen metabolism
